Proteasomal Pup-dependent pathway in Kribbella soli

Class: Protein degradation. Proteins placed by automatic annotation (unreviewed entries).

Other members. Genes: pafA (E0H45_35990, A0A4R0GWY5), prcB (E0H45_17065, A0A4R0HBU8), pup (E0H45_17070, A0A4R0HDK7), prcA (E0H45_17060, A0A4R0HFM9)
